Amino acid metabolism > degradation > lysine > bifunctional lysine ketoglutarate reductase and saccharopine dehydrogenase
Musa acuminata, MapMan bin assignment (PLAZA 5.0)

Identifier: 4.2.4.1
Parent bin: Amino acid metabolism > degradation > lysine

Genes assigned to this bin (1):
- Ma10_g23080
